Protein ubiquitination in Pseudocercospora musae

Class: Protein modification. Proteins placed by automatic annotation (unreviewed entries).

Other members. Genes: AC579_7159 (A0A139HB98), AC579_1057 (A0A139HZ31), AC579_2544 (A0A139I2V4), AC579_7297 (A0A139I3A1), AC579_4894 (A0A139I3V8), AC579_8553 (A0A139I8M9), AC579_2092 (A0A139ID82), AC579_3326 (A0A139IE47), AC579_6883 (A0A139IGY2), AC579_6718 (A0A139II45), AC579_2209 (A0A139IL01), AC579_1525 (A0A139IM31), AC579_5080 (A0A139IMY1), AC579_3744 (A0A139INZ0), AC579_2866 (A0A139IU37)
